Pathway: Basal transcription factors - Postia placenta
KEGG pathway ppl03022
Organism: Postia placenta (Eukaryotes > Fungi > Basidiomycetes > Agaricomycetes)
Projected from a reference pathway through KEGG orthologs, so not all of it need apply to this organism.
Only part of this genome's gene assignments is listed here.
Class: Genetic Information Processing > Transcription

## Genes
  POSPLDRAFT_24358: predicted protein [K02202; EC 2.7.11.22, 2.7.11.23]
